Type II secretion/Type IV pili in Candidatus Hamiltonella defensa Bemisia tabaci MEAM1

Genome GCF_002285855.1 (Gammaproteobacteria); 14 of 27 orthologous groups present.

- GspC, Type II secretion system/type IV pili GspC/PulC/PilP protein, contains PDZ domain (COG3031): BA171_RS00990 (WP_016856893.1, 169 aa)
- GspD, Type II/type III secretion systems/type IV pilus secretin GspD/PulD/PilQ/YscC/InvG/EscC/HrcC,GspD/ SctC family (COG1450): BA171_RS00985 (WP_046493570.1, 686 aa), BA171_RS04325 (WP_046493740.1, 496 aa), BA171_RS07890 (WP_198303381.1, 465 aa)
- GspE, Type II secretion system/type IV pilus assembly ATPase GspE/PulE/PilB (COG2804): BA171_RS00605 (WP_016856676.1, 527 aa), BA171_RS00980 (WP_046493569.1, 498 aa), BA171_RS08080 (WP_232507638.1, 279 aa)
- GspF, Type II secretion system/type IV pilus membrane platform protein GspF/PulF/PilC (COG1459): BA171_RS00600 (WP_046493631.1, 405 aa), BA171_RS00975 (WP_016856896.1, 409 aa), BA171_RS08235 (WP_157727314.1, 214 aa)
- GspL, Type II secretion system/type IV pilus alignment protein GspL/PulL/PilM (COG4972): BA171_RS06680 (WP_046493370.1, 278 aa)
- GspM, Type II secretion system/type IV pilus alignment protein GspM/PulM/PilN (COG3166): BA171_RS06675 (WP_016858173.1, 169 aa)
- GspO, Type II secretion system/type IV prepilin peptidase GspO/PulO/PilD (COG1989): BA171_RS00930 (WP_016856905.1, 281 aa)
- GspO, Type II secretion system/type IV prepilin peptidase GspO/PulO/PilD (COG2165): BA171_RS00965 (WP_016856898.1, 176 aa), BA171_RS00970 (WP_016856897.1, 156 aa), BA171_RS03815 (WP_029588927.1, 166 aa)
- ComE, Type II secretion system/DNA uptake membrane channel ComE/HofQ (COG4796): BA171_RS06660 (WP_046493385.1, 419 aa)
- PulJ, Type II secretion system protein PulJ/XcpW (COG4795): BA171_RS00955 (WP_016856900.1, 201 aa), BA171_RS03810 (WP_046493666.1, 194 aa)
- PilA, Type IV pilus major pilin PilA (COG4969): BA171_RS00610 (WP_016856677.1, 146 aa)
- PilF, Type IV pilus assembly pilotin PilF, contains TPR repeats (COG3063): BA171_RS00285 (WP_016857529.1, 248 aa)
- PilT, Type IV pilus retraction ATPase PilT/PilU (COG2805): BA171_RS05135 (WP_046493588.1, 333 aa)
- PilV, Type IV pilus minor pilin/pseudopilin PilV (COG4967): BA171_RS03800 (WP_016856775.1, 122 aa)
Not found in this genome: EpsS (COG6003), FimT (COG4970), GspN (COG6001), GspS (COG6002), PilO (COG3167), FimV (COG3170), PilE (COG4968), PilJ (COG6004), PilW (COG4966), PilX (COG4726), PilY1 (COG3419), PilX2 (COG6006), PilY2 (COG6005)
